ubiquinol-9 biosynthesis (eukaryotic)

Organism: Zea mays Ki3
Source: MaizeGDB_E2P2_Ki3 E2P2 pathway table (computationally predicted pathway/genome database)

Reactions in order:
1. all-trans-nonaprenyl diphosphate + 4-hydroxybenzoate => 3-nonaprenyl-4-hydroxybenzoate + diphosphate (EC 2.5.1.39; 2.5.1.39-RXN)
   enzyme: 4-hydroxybenzoate polyprenyltransferase, encoded by Zm00029ab197230
2. 3-nonaprenyl-4-hydroxybenzoate + dioxygen + NADPH + H+ => 3,4-dihydroxy-5-all-trans-nonaprenylbenzoate + H2O + NADP+ (EC 1.14.13; RXN-9278)
   no enzyme is linked to this step in the database
3. S-adenosyl-L-methionine + 3,4-dihydroxy-5-all-trans-nonaprenylbenzoate => H+ + 3-methoxy-4-hydroxy-5-all-trans-nonaprenylbenzoate + S-adenosyl-L-homocysteine (EC 2.1.1.114; RXN-9281)
   enzyme: polyprenyldihydroxybenzoate methyltransferase, encoded by Zm00029ab363090, Zm00029ab363100, Zm00029ab363110, Zm00029ab363140, Zm00029ab363280, Zm00029ab363290, Zm00029ab392890
4. H+ + 3-methoxy-4-hydroxy-5-all-trans-nonaprenylbenzoate => 2-methoxy-6-(all-trans-nonaprenyl)phenol + CO2 (EC 4.1.1; RXN-9284)
   no enzyme is linked to this step in the database
5. 2-methoxy-6-(all-trans-nonaprenyl)phenol + dioxygen + a reduced two electron carrier => 2-methoxy-6-all trans-nonaprenyl-1,4-benzoquinol + H2O + an oxidized electron carrier (EC 1.14.18; RXN-9241)
   no enzyme is linked to this step in the database
6. S-adenosyl-L-methionine + 2-methoxy-6-all trans-nonaprenyl-1,4-benzoquinol => H+ + 6-methoxy-3-methyl-2-all-trans-nonaprenyl-1,4-benzoquinol + S-adenosyl-L-homocysteine (EC 2.1.1.201; RXN-9242)
   enzyme: 2-methoxy-6-polyprenyl-1,4-benzoquinol methylase, encoded by Zm00029ab209980, Zm00029ab209990, Zm00029ab377790, Zm00029ab415080
7. 6-methoxy-3-methyl-2-all-trans-nonaprenyl-1,4-benzoquinol + dioxygen + a reduced two electron carrier => 3-demethylubiquinol-9 + H2O + an oxidized electron carrier (EC 1.14.99; RXN-9243)
   no enzyme is linked to this step in the database
8. S-adenosyl-L-methionine + 3-demethylubiquinol-9 => H+ + ubiquinol-9 + S-adenosyl-L-homocysteine (EC 2.1.1.64; 2.1.1.64-RXN)
   enzyme: 3-demethylubiquinol 3-O-methyltransferase, encoded by Zm00029ab363090, Zm00029ab363100, Zm00029ab363110, Zm00029ab363140, Zm00029ab363280, Zm00029ab363290, Zm00029ab392890

Genes (12): Zm00029ab197230, Zm00029ab363090, Zm00029ab363100, Zm00029ab363110, Zm00029ab363140, Zm00029ab363280, Zm00029ab363290, Zm00029ab392890, Zm00029ab209980, Zm00029ab209990, Zm00029ab377790, Zm00029ab415080

Identifier: PWY-5871
Synonyms: Q9 biosynthesis; ubiquinone-9 biosynthesis (eukaryotic)
Pathway class: Ubiquinol Biosynthesis
Evidence in the reference record: experimental
References: PMID 4338233, 4378394, 15784989, 12437513

Summary (from the reference record of this pathway):
General Information: In plants, the major prenylquinones are plastoquinone and ubiquinone. Although both prenylquinones share the structural feature of the trans-polyprenyl tail attached to a benzoquinone skeleton, their subcellular localization and biochemical roles are distinct. Ubiquinone exists in the inner membrane of the mitochondrion, and transfers electrons from the NADH dehydrogenase complex to the cytochrome b-c1 complex in the respiratory chain reaction (see aerobic respiration I (cytochrome c)). In addition to their function in electron transfer, both plasto- and ubiquinone, in reduced form, are involved in antioxidant activity [PMID 2352956, 7503545]. Although ubiquinone-9 is known to be synthesized in Arabidopsis very little is known concerning the different biosynthetic steps involved. The pathway presented here is based on a eukaryotic ubiquinone-9 biosynthesis pathway that has been studied in other organisms. General Background Ubiquinone (also known as coenzyme Q) is an isoprenoid quinone that functions as an electron carrier in membranes. In eukaryotes ubiquinone is found mostly within the inner mitochondrial membrane, where it functions in respiratory electron transport, transferring two electrons from either complex I (NADH dehydrogenase) or complex II (succinate-ubiquinone reductase) to complex III (bc1 complex). The quinone nucleus of ubiquinone is derived directly from 4-hydroxybenzoate, while the isoprenoid subunits of the polyisoprenoid tail are synthesized via the methylerythritol phosphate pathway I, which feeds isoprene units into the Polyprenyl Biosynthesis pathways. The number of isoprenoid subunits in the ubiquinone side chain vary in different species. For example, Saccharomyces cerevisiae S288c has 6 such subunits, Escherichia coli K12 has 8, rat and mouse have 9, and Homo sapiens has 10. The ubiquinones are often named according to the number of carbons in the side chain (e.g. ubi-30) or the number of isoprenoid subunits (e.g. Q-10). Following addition of the polyprenyl tail, the product (4-hydroxy-3-polyprenylbenzoate), is processed in three steps, namely decarboxylation, oxidation, and methylation. The prokaryotic and eukaryotic pathways differ in the order of these steps: in eukaryotes the compound is oxidized and methylated prior to decarboxylation; in prokaryotes the compound is first decarboxylated, followed by oxidation and methylation. The ubiquinone biosynthesis pathway has been elucidated primarily by the use of mutant strains that accumulate pathway intermediates; some of the enzymes in this pathway have not been biochemically characterized. About This Pathway ubiquinone-9 (Q-9) has been reported in different types of eukaryotic organisms. It is the only quinone found in many animals, including the common mammals mouse (Mus musculus) and rat (Rattus norvegicus), the fish Sander vitreus (walleye), the worm Caenorhabditis elegans [PMID 17482885], and certain insects, such as the house fly (Musca domestica) and the cabbage white butterfly Pieris rapae [PMID 13673033]. Q-9 is also synthesized by several fungal species. It has been found in the Basidiomycota species Puccinia coronata avenae f. sp. avenae, Pucciniastrum boehmeriae and Melampsora epitea, and the Ascomycota species Cyberlindnera jadinii [PMID 13673033] and Yarrowia lipolytica [PMID 3983092]. A recent study of the distribution of quinones in fungi belonging to the Eurotiales, Onygenales, and related genera, found that organisms belonging to the genus Thermoascus and Ascosphaera, as well as members of the Arthrodermataceae family, contain Q-9 [PMID 10768477]. In addition, Q-9 is found in plants, including Arabidopsis thaliana [PMID 12437513, 15784989] and in algae, including at least green algae (Cladophora) and brown algae [PMID 13673033]. For discussion of prokaryotic ubiquinone-9 biosynthesis, see the corresponding ubiquinone-9 biosynthesis (prokaryotic) pathway in MetaCyc.
